Pathway: Lysosome - Microbacterium resistens
KEGG pathway mrn04142
Organism: Microbacterium resistens (Prokaryotes > Bacteria > Actinomycetota > Microbacterium)
Projected from a reference pathway through KEGG orthologs, so not all of it need apply to this organism.
Class: Cellular Processes > Transport and catabolism

[Genes]
  K8F61_03225: formylglycine-generating enzyme family protein [K13444; EC 1.8.3.7]
  K8F61_16885: TMEM175 family protein [K24915]
  K8F61_06555: alpha-L-fucosidase [K01206; EC 3.2.1.51]
  K8F61_06580: alpha-L-fucosidase [K01206; EC 3.2.1.51]
  K8F61_08800: beta-N-acetylhexosaminidase [K12373; EC 3.2.1.52]
  K8F61_15135: family 20 glycosylhydrolase [K12373; EC 3.2.1.52]
